Glycolate biosynthesis in Chania multitudinisentens RB-25

Class: Organic acid metabolism. Proteins placed by automatic annotation (unreviewed entries).

Sub-pathway: glycolate from 2-phosphoglycolate
Step 1 of 1: phosphoglycolate phosphatase (EC 3.1.3.18). Genes: Z042_10160 (W0LCI2)
  2-phosphoglycolate + H2O = glycolate + phosphate [RHEA:14369]
